A KEGG organism pathway
Organism: Desmodus rotundus (common vampire bat) (Eukaryotes > Animals > Mammals > Chiroptera)
The steps and any description are KEGG's general ones. This genome's genes are matched to them by orthology.

Interactions and regulation (reference wiring, genes placed by orthology):
- The complex of C1S + C1QA/C1QB/C1QC + C1R activates 112302138 [C4].
- 112302138 [C4] activates C3.
- CD80/CD86 activates CD28.
- CD40LG activates CD40.

Genes:
- ELANE (112312421): neutrophil elastase [K01327; EC 3.4.21.37]
- C1R (112321892): complement C1r subcomponent [K01330; EC 3.4.21.41]
- C1S (112321891): complement C1s subcomponent [K01331; EC 3.4.21.42]
- TNF (112302067): tumor necrosis factor isoform X1 [K03156]
- CD40 (112304112): tumor necrosis factor receptor superfamily member 5 [K03160]
- CD40LG (112307303): CD40 ligand isoform X1 [K03161]
- C1QA (112299476): complement C1q subcomponent subunit A isoform X1 [K03986]
- C1QB (112299478): complement C1q subcomponent subunit B [K03987]
- C1QC (112299477): complement C1q subcomponent subunit C [K03988]
- 112302138: complement C4-A-like [K03989]
- C3 (112312430): complement C3 [K03990]
- C5 (112306366): complement C5 isoform X1 [K03994]
- C6 (112321121): complement component C6 [K03995]
- C7 (112321051): complement component C7 [K03996]
- C8A (112314663): complement component C8 alpha chain [K03997]
- C8B (112314657): complement component C8 beta chain [K03998]
- C8G (112306588): complement component C8 gamma chain [K03999]
- C9 (112320977): complement component C9 [K04000]
- IFNG (112319176): interferon gamma [K04687]
- GRIN2A (112314932): glutamate receptor ionotropic, NMDA 2A isoform X1 [K05209]
- GRIN2B (112318404): glutamate receptor ionotropic, NMDA 2B [K05210]
- CD80 (112320475): T-lymphocyte activation antigen CD80 [K05412]
- CD86 (112320646): T-lymphocyte activation antigen CD86 [K05413]
- IL10 (112315005): interleukin-10 [K05443]
- ACTN1 (112311182): alpha-actinin-1 isoform X1 [K05699]
- ACTN4 (112320200): alpha-actinin-4 [K05699]
- 112297203: low affinity immunoglobulin gamma Fc region receptor III-B-like [K06463]
- CD28 (112307972): T-cell-specific surface glycoprotein CD28 [K06470]
- 112297214: low affinity immunoglobulin gamma Fc region receptor III-like [K06472]
- FCGR1A (112314050): high affinity immunoglobulin gamma Fc receptor I-like [K06498]
- 112302159: DLA class II histocompatibility antigen, DR-1 beta chain-like [K06752]
- 112302160: SLA class II histocompatibility antigen, DQ haplotype D alpha chain-like [K06752]
- 112302240: HLA class II histocompatibility antigen, DM beta chain isoform X1 [K06752]
- 112302328: HLA class II histocompatibility antigen, DR alpha chain [K06752]
- 112302354: HLA class II histocompatibility antigen, DM alpha chain [K06752]
- TRIM21 (112315984): E3 ubiquitin-protein ligase TRIM21 [K10651; EC 2.3.2.27]
- SNRPB (112303832): small nuclear ribonucleoprotein-associated proteins B and B' isoform X1 [K11086]
- SNRPD1 (112322985): small nuclear ribonucleoprotein Sm D1 isoform X1 [K11087]
- SNRPD3 (112310827): small nuclear ribonucleoprotein Sm D3 [K11088]
- RO60 (112318823): 60 kDa SS-A/Ro ribonucleoprotein [K11089]
- SSB (112305795): lupus La protein [K11090]
- H2AC25 (112305108): histone H2A type 1-H [K11251]
- MACROH2A2 (112305504): core histone macro-H2A.2 isoform X1 [K11251]
- H2AZ2 (112306995): histone H2A.V [K11251]
- 112308156: histone H2A-Bbd type 2/3-like [K11251]
- 112308160: histone H2A-Bbd type 2/3-like [K11251]
- 112313459: histone H2A type 2-A [K11251]
- 112313545: histone H2A type 2-B-like [K11251]
- 112313637: histone H2A type 1 [K11251]
- 112313638: histone H2A type 1 isoform X1 [K11251]
- 112313640: histone H2A type 1 [K11251]
- 112313641: histone H2A type 1 [K11251]
- 112313642: histone H2A type 1 [K11251]
- 112313643: histone H2A type 1 [K11251]
- 112313665: histone H2A type 1-H-like isoform X1 [K11251]
- 112313675: histone H2A type 1 [K11251]
- 112313755: histone H2A type 2-B [K11251]
- 112313756: histone H2A type 2-C-like [K11251]
- 112313927: histone H2A-beta, sperm-like [K11251]
- 112313938: core histone macro-H2A.1-like [K11251]
- H2AX (112314353): histone H2AX [K11251]
- 112317767: histone H2A.Z [K11251]
- MACROH2A1 (112317976): core histone macro-H2A.1 isoform X1 [K11251]
- H2AJ (112318349): histone H2A.J [K11251]
- H2BK1 (112308311): late histone H2B.L4-like [K11252]
- 112313460: histone H2B type 2-E [K11252]
- 112313546: histone H2B type 1-A-like [K11252]
- 112313547: histone H2B type 1-A [K11252]
- 112313553: histone H2B type 2-E [K11252]
- 112313644: histone H2B type 1 [K11252]
- 112313645: histone H2B type 1 [K11252]
- 112313646: histone H2B type 1 [K11252]
- 112313647: histone H2B type 1-K [K11252]
- 112313648: histone H2B type 1 [K11252]
- 112313649: histone H2B type 1 [K11252]
- 112313651: histone H2B type 1 [K11252]
- H2BC12 (112313652): histone H2B type 1-K-like [K11252]
- 112313653: histone H2B type 1-K [K11252]
- 112313654: histone H2B type 1-K-like [K11252]
- 112313655: histone H2B type 1-K [K11252]
- 112313656: histone H2B type 1 [K11252]
- 112313657: histone H2B type 1-M [K11252]
- 112313660: histone H2B type 1-K-like [K11252]
- 112313783: histone H2B type 2-F isoform X1 [K11252]
- 112320924: histone H2B subacrosomal variant-like [K11252]
- H3-3B (112298657): histone H3.3 [K11253]
- 112300554: histone H3.3C-like [K11253]
- 112301455: histone H3.3-like [K11253]
- 112304997: histone H3-like centromeric protein A [K11253]
- 112306539: histone H3.3-like [K11253]
- 112311283: histone H3.3-like [K11253]
- 112313616: uncharacterized protein LOC112313616 [K11253]
- 112313633: histone H3.1 [K11253]
- 112313634: histone H3.1 isoform X1 [K11253]
- 112313635: histone H3.1 [K11253]
- 112313672: histone H3.1 [K11253]
- 112313673: histone H3.1 [K11253]
- 112313674: histone H3.1 [K11253]
- 112313720: histone H3 [K11253]
- 112313932: histone H3.1-like [K11253]
- 112313937: uncharacterized protein LOC112313937 [K11253]
- H3-3A (112318820): histone H3.3 [K11253]

The pathway described above: Systemic lupus erythematosus - Desmodus rotundus (common vampire bat)
KEGG pathway dro05322
Class: Human Diseases > Immune disease

Systemic lupus erythematosus (SLE) is a prototypic autoimmune disease characterised by the production of IgG autoantibodies that are specific for self-antigens, such as DNA, nuclear proteins and certain cytoplasmic components, in association with a diverse array of clinical manifestations. The primary pathological findings in patients with SLE are those of inflammation, vasculitis, immune complex deposition, and vasculopathy. Immune complexes comprising autoantibody and self-antigen is deposited particulary in the renal glomeruli and mediate a systemic inflammatory response by activating complement or via Fc{gamma}R-mediated neutrophil and macrophage activation. Activation of complement (C5) leads to injury both through formation of the membrane attack complex (C5b-9) or by generation of the anaphylatoxin and cell activator C5a. Neutrophils and macrophages cause tissue injury by the release of oxidants and proteases.
